Response to iron deficiency

Organism: Capsella rubella
Source: Plant Reactome R-CRU-9025714

Inferred computationally, by protein orthology, from the curated rice pathway; names of forms and residue numbers follow that pathway's proteins.

Parent pathway: Inorganic nutrients metabolism
Contains the pathways:
- Mugineic acid biosynthesis (followed by: Iron uptake and transport in root vascular system)
- Iron uptake and transport in root vascular system

Members (sub-pathways included) (25): Carubv10000403m, Carubv10001006m, Carubv10001138m, Carubv10002619m, Carubv10003563m, Carubv10005191m, Carubv10007164m, Carubv10008854m, Carubv10009376m, Carubv10009542m, Carubv10009752m, Carubv10010121m, Carubv10012540m, Carubv10013777m, Carubv10015186m, Carubv10017130m, Carubv10017198m, Carubv10019572m, Carubv10021908m, Carubv10022181m, Carubv10023387m, Carubv10025062m, Carubv10027563m, Carubv10027623m, Carubv10028462m